AGORA2 Bacteroides uniformis ERR2230143: genome-scale metabolic model of Bacteroides uniformis ERR2230143 (version 2.01)
AGORA2 reconstructs the metabolism of human-associated microbes: drafts from KBase/ModelSEED refined with the DEMETER pipeline (Heinken et al. 2023, PMID 36658342).

The model has 1305 reactions, 1200 metabolites and 678 genes. Metabolites by compartment: cytosol 926, extracellular space 137, periplasm 137.

Subsystems (reactions, genes):
- Transport, periplasmatic: 258, 0
- Exchange/demand reaction: 145, 106
- Glycerophospholipid metabolism: 125, 19
- Fatty acid synthesis: 102, 14
- Nucleotide interconversion: 47, 30
- Cell wall biosynthesis: 41, 24
- Lipopolysaccharide biosynthesis: 30, 13
- Folate metabolism: 25, 22
- Glycolysis/gluconeogenesis: 23, 28
- Valine, leucine, and isoleucine metabolism: 22, 12
- Starch and sucrose metabolism: 22, 32
- Vitamin B12 metabolism: 21, 11
- Pentose phosphate pathway: 21, 27
- Aminosugar metabolism: 18, 36
- Peptide metabolism: 18, 5
- Citric acid cycle: 16, 14
- Plant polysaccharide degradation: 16, 9
- Glycine, serine, alanine, and threonine metabolism: 16, 19
- Arginine and proline metabolism: 15, 16
- Methionine and cysteine metabolism: 15, 20
- Ubiquinone and other terpenoid-quinone biosynthesis: 15, 1
- NAD metabolism: 15, 13
- Fructose and mannose metabolism: 15, 20
- Pyruvate metabolism: 14, 13
- Vitamin B6 metabolism: 13, 8
- Histidine metabolism: 13, 12
- Terpenoid backbone biosynthesis: 13, 8
- Pentose and glucuronate interconversions: 12, 12
- Purine synthesis: 12, 12
- Vitamin B2 metabolism: 12, 12
- Pyrimidine synthesis: 12, 19
- Reactions with no subsystem: 12, 3
- Phenylalanine metabolism: 12, 11
- CoA synthesis: 11, 10
- Pyrimidine catabolism: 10, 8
- Tryptophan metabolism: 9, 7
- Purine catabolism: 8, 7
- Alanine and aspartate metabolism: 8, 11
- Thiamine metabolism: 7, 8
- Glutamate metabolism: 7, 11
- Propanoate metabolism: 6, 13
- Galactose metabolism: 6, 31
- Drug metabolism: 6, 0
- Lysine metabolism: 5, 4
- Inositol phosphate metabolism: 5, 4
- Tyrosine metabolism: 5, 7
- Biotin metabolism: 4, 6
- Cholesterol metabolism: 4, 3
- Unassigned: 4, 7
- Fatty acid oxidation: 3, 5
- Urea cycle: 3, 2
- Nucleotide salvage pathway: 3, 2
- Glutathione metabolism: 2, 5
- Butanoate metabolism: 2, 2
- Nucleotide sugar metabolism: 2, 2
- Glyoxylate and dicarboxylate metabolism: 2, 3
- Oxidative phosphorylation: 2, 0
- Others: 2, 2
- Sulfur metabolism: 2, 3
- ROS detoxification: 2, 5
- Aminobenzoate degradation: 1, 3
- Phosphonate and phosphinate metabolism: 1, 1
- Beta-alanine metabolism: 1, 1
- Benzoate degradation: 1, 1
- tRNA Charging: 1, 1
- Tetrahydrobiopterin metabolism: 1, 1
- Miscellaneous: 1, 1
- Squalene and cholesterol synthesis: 1, 2
- Aminophosphonate metabolism: 1, 1